Spinal Tuberculoses
Mus musculus, Rat Genome Database disease ontology annotations

Osteitis or caries of the vertebrae, usually occurring as a complication of tuberculosis of the lungs.

Identifier: DOID:9006265
Synonyms: Pott's Disease; Pott's Paraplegia; Pott Disease; Potts Disease; Spinal Tuberculosis
Parent terms: is a skeletal tuberculosis; is a spondylitis
Evidence codes: ISO sequence orthology

Genes annotated directly (1):
- H2-Aa (histocompatibility 2, class II antigen A, alpha): susceptibility, ISO PMID:29795056
